G1/S Transition

Organism: Bos taurus
Source: Reactome R-BTA-69206; GO: G1/S transition of mitotic cell cycle (GO:0000082)

Inferred computationally, by protein orthology, from the curated human pathway; names of forms and residue numbers follow that pathway's proteins.

Parent pathway: Mitotic G1 phase and G1/S transition
Sub-pathways:
- Activation of the pre-replicative complex
- Cyclin E associated events during G1/S transition
- E2F mediated regulation of DNA replication

Members (sub-pathways included) (92): A0A3Q1M8P0, ADRM1, CABLES1, CCNA1, CCNA2, CCND1, CCNE1, CCNE2, CCNH, CDC25A, CDC45, CDC6, CDC7, CDK2, CDK4, CDK7, CDKN1A, CDKN1B, CDT1, CKS1B, CUL1, DBF4, GMNN, LOC100298789, MCM2, MCM3, MCM4, MCM5, MCM6, MCM7, MCM8, MNAT1, ORC1, ORC2, ORC3, ORC4, ORC5, ORC6, POLA1, POLA2, POLE, POLE2, POLE3, POLE4, PPP2CA, PPP2CB, PPP2R1A, PPP2R1B, PRIM1, PRIM2, PSMA1, PSMA2, PSMA3, PSMA4, PSMA5, PSMA6, PSMA7, PSMB1, PSMB2, PSMB3, PSMB4, PSMB5, PSMB6, PSMB7, PSMC1, PSMC2, PSMC3, PSMC4, PSMC5, PSMC6, PSMD1, PSMD11, PSMD12, PSMD13, PSMD14, PSMD2, PSMD3, PSMD6, PSMD7, PSMD8, PTK6, RB1, RPA1, RPA2, RPA3, RPS27A, SKP1, SKP2, UBA52, UBB, UBC, WEE1